Pathway: Glycerophospholipid metabolism - Leptospira noguchii
KEGG pathway lno00564
Organism: Leptospira noguchii (Prokaryotes > Bacteria > Spirochaetota > Leptospira)
Genes are placed on KEGG's reference pathway by orthology. The organism may not use every step.
Class: Metabolism > Lipid metabolism

## Phosphatidylethanolamine (PE) biosynthesis, PA => PS => PE (module M00093, complete in this genome)
Step 1: Phosphatidate => CDP-diacylglycerol. CTP + Phosphatidate <=> Diphosphate + CDP-diacylglycerol (R01799, EC 2.7.7.41). Catalysed by phosphatidate cytidylyltransferase: MAL08_04890.
Step 2: CDP-diacylglycerol => Phosphatidylserine. CDP-diacylglycerol + L-Serine <=> CMP + Phosphatidylserine (R01800, EC 2.7.8.8). Catalysed by CDP-diacylglycerol---serine O-phosphatidyltransferase: pssA (MAL08_06995).
Step 3: Phosphatidylserine => Phosphatidylethanolamine. Phosphatidylserine <=> Phosphatidylethanolamine + CO2 (R02055, EC 4.1.1.65). Catalysed by phosphatidylserine decarboxylase: asd (MAL08_06800).

## Further reactions
sn-Glycero-3-phosphocholine => sn-Glycerol 3-phosphate + Choline. sn-Glycero-3-phosphocholine + H2O <=> Choline + sn-Glycerol 3-phosphate (R01030, EC 3.1.4.46). Catalysed by glycerophosphoryl diester phosphodiesterase: MAL08_01530, MAL08_16170.
sn-Glycerol 3-phosphate <=> Glycerone phosphate. sn-Glycerol 3-phosphate + NAD+ <=> Glycerone phosphate + NADH + H+ (R00842, EC 1.1.1.94). Catalysed by glycerol-3-phosphate dehydrogenase (NAD(P)+): MAL08_01695.
1-Acyl-sn-glycerol 3-phosphate => Phosphatidate. Phosphatidate + CoA <=> 1-Acyl-sn-glycerol 3-phosphate + Acyl-CoA (R02241, EC 2.3.1.51). Catalysed by 1-acyl-sn-glycerol-3-phosphate acyltransferase: MAL08_05560.
sn-Glycerol 3-phosphate <=> Glycerone phosphate. sn-Glycerol 3-phosphate + NADP+ <=> Glycerone phosphate + NADPH + H+ (R00844, EC 1.1.1.94). Catalysed by glycerol-3-phosphate dehydrogenase (NAD(P)+): MAL08_01695.
sn-Glycerol 3-phosphate <=> Glycerone phosphate. sn-Glycerol 3-phosphate + FAD <=> Glycerone phosphate + FADH2 (R00848, EC 1.1.5.3). Catalysed by glycerol-3-phosphate dehydrogenase: MAL08_08350, MAL08_08460.
sn-Glycerol 3-phosphate => 1-Acyl-sn-glycerol 3-phosphate. Acyl phosphate + sn-Glycerol 3-phosphate <=> 1-Acyl-sn-glycerol 3-phosphate + Orthophosphate (R12241, EC 2.3.1.275). Catalysed by acyl phosphate:glycerol-3-phosphate acyltransferase: plsY (MAL08_06255).
sn-Glycero-3-phosphoethanolamine => Ethanolamine + sn-Glycerol 3-phosphate. sn-Glycero-3-phosphoethanolamine + H2O <=> Ethanolamine + sn-Glycerol 3-phosphate (R01470, EC 3.1.4.46). Catalysed by glycerophosphoryl diester phosphodiesterase: MAL08_01530, MAL08_16170.
CDP-diacylglycerol => Phosphatidylglycerophosphate. CDP-diacylglycerol + sn-Glycerol 3-phosphate <=> CMP + Phosphatidylglycerophosphate (R01801, EC 2.7.8.5). Catalysed by CDP-diacylglycerol---glycerol-3-phosphate 3-phosphatidyltransferase: MAL08_09235.
CDP-diacylglycerol + Phosphatidylglycerol => Cardiolipin. Phosphatidylglycerol + CDP-diacylglycerol <=> Cardiolipin + CMP (R02030, EC 2.7.8.41). Catalysed by cardiolipin synthase (CMP-forming): pgsA (MAL08_05485).

## Modules complete in this genome
Phosphatidylethanolamine (PE) biosynthesis, PA => PS => PE (M00093)
